A KEGG organism pathway
Organism: Nicrophorus vespilloides (burying beetle) (Eukaryotes > Animals > Insects > Coleoptera)
The steps and any description are KEGG's general ones. This genome's genes are matched to them by orthology.

[Reaction sequence 1]
(1) Carbamoyl phosphate + L-Ornithine => L-Citrulline. Carbamoyl phosphate + L-Ornithine <=> Orthophosphate + L-Citrulline (R01398, EC 2.1.3.3). Catalysed by ornithine carbamoyltransferase: 108564525.
(2) L-Citrulline + L-Aspartate => N-(L-Arginino)succinate. ATP + L-Citrulline + L-Aspartate <=> AMP + Diphosphate + N-(L-Arginino)succinate (R01954, EC 6.3.4.5). Catalysed by argininosuccinate synthase: 108557361.
(3) N-(L-Arginino)succinate => L-Arginine + Fumarate. N-(L-Arginino)succinate <=> Fumarate + L-Arginine (R01086, EC 4.3.2.1). Catalysed by argininosuccinate lyase: 108561056.

[Reaction sequence 2 (genes listed for only part of it)]
(1) Ammonia => L-Glutamine. ATP + L-Glutamate + Ammonia <=> ADP + Orthophosphate + L-Glutamine (R00253, EC 6.3.1.2). Catalysed by glutamine synthetase: Gs2 (108560816), 108566707.
(2) L-Glutamine => Carbamoyl phosphate. 2 ATP + L-Glutamine + HCO3- + H2O <=> 2 ADP + Orthophosphate + L-Glutamate + Carbamoyl phosphate (R00575, EC 6.3.5.5). Catalysed by carbamoyl-phosphate synthase / aspartate carbamoyltransferase / dihydroorotase: rudimentary (108556632).
(3) Carbamoyl phosphate => L-Citrulline. Reaction R01398 (108564525), as in step 1 of reaction sequence 1.
(4) L-Citrulline => N-(L-Arginino)succinate. Reaction R01954 (108557361), as in step 2 of reaction sequence 1.
(5) N-(L-Arginino)succinate => L-Arginine. Reaction R01086 (108561056), as in step 3 of reaction sequence 1.
(6) L-Arginine => CO2 + Ammonia. Reaction R13308. No gene is listed for this step.

[Further reactions]
- N-Acetylornithine => L-Ornithine. N-Acetylornithine + H2O <=> Acetate + L-Ornithine (R00669, EC 3.5.1.14). Catalysed by aminoacylase: 108556952, 108564069, 108564074.
- L-Arginine => L-Ornithine + Urea. L-Arginine + H2O <=> L-Ornithine + Urea (R00551, EC 3.5.3.1). Catalysed by arginase: arg (108562844).
- L-Glutamate <=> Ammonia. L-Glutamate + NAD+ + H2O <=> 2-Oxoglutarate + Ammonia + NADH + H+ (R00243, EC 1.4.1.3). Catalysed by glutamate dehydrogenase (NAD(P)+): Gdh (108563375), 108564081.
- L-Glutamate <=> Ammonia. L-Glutamate + NADP+ + H2O <=> 2-Oxoglutarate + Ammonia + NADPH + H+ (R00248, EC 1.4.1.3). Catalysed by glutamate dehydrogenase (NAD(P)+): Gdh, 108564081.
- L-Arginine <=> L-Citrulline. 2 L-Arginine + 4 Oxygen + 3 NADPH + 3 H+ <=> 2 Nitric oxide + 2 L-Citrulline + 3 NADP+ + 4 H2O (R00557, EC 1.14.13.39). Catalysed by nitric-oxide synthase, brain: Nos (108558954).
- L-Glutamine => Ammonia. L-Glutamine + H2O <=> L-Glutamate + Ammonia (R00256, EC 3.5.1.2, 6.3.5.5). Catalysed by glutaminase: 108557825; carbamoyl-phosphate synthase / aspartate carbamoyltransferase / dihydroorotase: rudimentary.
- 2-Oxoglutarate => L-Glutamate. L-Alanine + 2-Oxoglutarate <=> Pyruvate + L-Glutamate (R00258, EC 2.6.1.2). Catalysed by alanine transaminase: 108560415.
- 2-Oxoglutarate => L-Glutamate. L-Aspartate + 2-Oxoglutarate <=> Oxaloacetate + L-Glutamate (R00355, EC 2.6.1.1). Catalysed by aspartate aminotransferase, cytoplasmic: Got1 (108563539); aspartate aminotransferase, mitochondrial: Got2 (108565535).

[Compounds on the reference map, across all species]
CO2; Ammonia; L-Glutamate; 2-Oxoglutarate; L-Aspartate; L-Arginine; L-Glutamine; L-Ornithine; Urea; Fumarate; Carbamoyl phosphate; L-Citrulline; N-Acetylornithine; N-Acetyl-L-glutamate; Urea-1-carboxylate; N-Acetyl-L-glutamate 5-semialdehyde; N-(L-Arginino)succinate; N-Acetyl-L-glutamate 5-phosphate; N-Acetyl-L-citrulline; LysW-L-glutamate; LysW-L-glutamyl 5-phosphate; LysW-L-glutamate 5-semialdehyde; LysW-L-ornithine

Name of this pathway: Arginine biosynthesis - Nicrophorus vespilloides (burying beetle)
KEGG pathway nvl00220
Class: Metabolism > Amino acid metabolism

[Modules complete in this genome]
- Arginine biosynthesis, ornithine => arginine (M00844)

[Related pathways]
- Citrate cycle (TCA cycle); Pyrimidine metabolism; Alanine, aspartate and glutamate metabolism; Arginine and proline metabolism; D-Amino acid metabolism; Nitrogen metabolism
